Organism: Aquilegia oxysepala
Source: MapMan bin assignment (PLAZA 5.0)

Genes assigned to this bin (14):
Aqoxy3G02642, Aqoxy6G01001, Aqoxy1G03020, Aqoxy2G03515, Aqoxy1G01743, Aqoxy5G03429, Aqoxy3G01156, Aqoxy5G01726, Aqoxy1G03458, Aqoxy66s004, Aqoxy7G03979, Aqoxy5G01727, Aqoxy3G01253, Aqoxy7G02245

MapMan bin: Protein modification > phosphorylation > TKL protein kinase superfamily > protein kinase (LysM)
Identifier: 18.4.1.21
Parent bin: Protein modification > phosphorylation > TKL protein kinase superfamily
